L-methionine biosynthesis via de novo pathway in Chryseobacterium luteum

Class: Amino-acid biosynthesis. Proteins placed by automatic annotation (unreviewed entries).

Sub-pathway: L-homocysteine from O-succinyl-L-homoserine
Step 1 of 1. Genes: metZ (IX38_06580, A0A085ZVG2)
  O-succinyl-L-homoserine + hydrogen sulfide = L-homocysteine + succinate [RHEA:27826]

Sub-pathway: L-homoserine from L-aspartate
Step 1 of 3: aspartate kinase (EC 2.7.2.4). Genes: IX38_10040 (A0A085ZH38)
  L-aspartate + ATP = 4-phospho-L-aspartate + ADP [RHEA:23776]
Step 2 of 3: aspartate-semialdehyde dehydrogenase (EC 1.2.1.11). Genes: asd (IX38_00060, A0A085ZWY4)
  L-aspartate 4-semialdehyde + phosphate + NADP(+) = 4-phospho-L-aspartate + NADPH + H(+) [RHEA:24284]
Step 3 of 3: homoserine dehydrogenase (EC 1.1.1.3). Genes: IX38_06575 (A0A085ZVG1)
  L-homoserine + NAD(+) = L-aspartate 4-semialdehyde + NADH + H(+) [RHEA:15757]
  L-homoserine + NADP(+) = L-aspartate 4-semialdehyde + NADPH + H(+) [RHEA:15761]
